# Bradi1g45220 targets

Organism: Brachypodium distachyon
Source: PlantRegMap
Method: promoter motif matches that lie in conserved elements or pass the FunTFBS conservation filter

Targets with a functional binding site (FunTFBS) (47):
Bradi5g25720, Bradi1g06270, Bradi3g54210, Bradi3g10820, Bradi1g51340, Bradi2g57608, Bradi2g37350, Bradi1g25215, Bradi1g25370, Bradi1g50250, Bradi2g17868, Bradi5g24690, Bradi2g03680, Bradi1g65910, Bradi1g52187, Bradi3g14000, Bradi4g10710, Bradi2g18347, Bradi2g25390, Bradi1g59650, Bradi1g72086, Bradi1g68450, Bradi5g01180, Bradi1g63290, Bradi3g42190,
Bradi1g57310, Bradi5g07430, Bradi1g72660, Bradi4g36160, Bradi1g58530, Bradi2g15410, Bradi3g46110, Bradi3g40630, Bradi3g50670, Bradi4g34450, Bradi1g22175, Bradi1g69900, Bradi1g78151, Bradi2g18330, Bradi1g15857, Bradi2g61240, Bradi3g46100, Bradi5g19600, Bradi1g30710, Bradi3g55780, Bradi3g31110, Bradi5g08200

Targets with a motif in a conserved element (99):
Bradi1g04730, Bradi1g09170, Bradi1g09960, Bradi1g17510, Bradi1g18290, Bradi1g18980, Bradi1g20480, Bradi1g21740, Bradi1g29680, Bradi1g31196, Bradi1g33430, Bradi1g34807, Bradi1g35790, Bradi1g37562, Bradi1g43280, Bradi1g43430, Bradi1g46450, Bradi1g52540, Bradi1g54656, Bradi1g55370, Bradi1g56990, Bradi1g57910, Bradi1g59020, Bradi1g65540, Bradi1g67100,
Bradi1g67115, Bradi1g68516, Bradi1g78040, Bradi2g01360, Bradi2g01827, Bradi2g08817, Bradi2g10840, Bradi2g12427, Bradi2g12916, Bradi2g14400, Bradi2g15157, Bradi2g15670, Bradi2g16570, Bradi2g17860, Bradi2g25600, Bradi2g25710, Bradi2g26280, Bradi2g31980, Bradi2g32660, Bradi2g33995, Bradi2g36370, Bradi2g38160, Bradi2g40660, Bradi2g40670, Bradi2g43040,
Bradi2g43362, Bradi2g44760, Bradi2g46093, Bradi2g46670, Bradi2g48210, Bradi2g49690, Bradi2g50270, Bradi2g53630, Bradi2g53640, Bradi2g57420, Bradi2g57827, Bradi2g58460, Bradi2g58530, Bradi2g60780, Bradi2g61215, Bradi2g61940, Bradi3g14080, Bradi3g16103, Bradi3g16250, Bradi3g16280, Bradi3g27007, Bradi3g29840, Bradi3g32690, Bradi3g47027, Bradi3g47960,
Bradi3g54375, Bradi3g55140, Bradi3g59510, Bradi4g01945, Bradi4g02521, Bradi4g03500, Bradi4g08720, Bradi4g12831, Bradi4g16640, Bradi4g27490, Bradi4g31970, Bradi4g35670, Bradi4g37147, Bradi4g42167, Bradi5g09601, Bradi5g14497, Bradi5g17722, Bradi5g21060, Bradi5g21986, Bradi5g21993, Bradi5g22770, Bradi5g25270, Bradi5g25278, Bradi5g26340
